# Vancomycin resistance - Parabacteroides johnsonii
KEGG pathway pjo01502
Organism: Parabacteroides johnsonii (Prokaryotes > Bacteria > Bacteroidota > Parabacteroides)
Projected from a reference pathway through KEGG orthologs, so not all of it need apply to this organism.
Class: Human Diseases > Drug resistance: antimicrobial

Vancomycin (VCM) is a glycopeptide antibiotic agent that inhibits the synthesis of peptidolgycan in the production of bacterial cell walls. It is active in most Gram-positive bacteria and acts by binding to the D-Ala-D-Ala C-terminus of pentapeptide, thus blocking the addition of subunits to the peptidoglycan backbone. The resistance to VCM was first described among enterococci in the late 1980s in Europe. Subsequently, vancomycin-resistant enteococci (VRE) have been observed in many countries. The genes encoding resistance are carried on plasmids that can tranfer themselves from cell to cell and on tranponsons that can jump from plamids to the chromosome. Up to now, at least six resistance operon types are characterized, namely VanA, VanB, VanC, VanD, VanE and VanG. The VanA and VanB operons are detected on plasmids or in the chromosome, whereas the rest are found in the chromosome. In addition, Streptomyces, which is non-pathogenic, non-glycopeptide-producing actinomycete, also shows high-level resistance to VCM. In Streptomyces, novel genes (vanK and vanJ) are characterized with no counterparts found in the resistance clusters of pathogenic bacteria. The expression of vancomycin resistance pathway is induced by the VanS-VanR two component system, and D-Ala-D-Lac or D-Ala-D-Ser dipsipeptides are formed in place of D-Ala-D-Ala dipeptide. Thus, VCM cannot bind to pentadepsipeptide[D-Lac] or pentadepsipeptide[D-Ser]. The D-Ala-D-Lac variation shows high levels of resistance to VCM, especially in VanA type, wheras the D-Ala-D-Ser variation shows low levels of resistance. The modified pepidoglycan can interact with cross-linking enzymes (PBPs), thus cell wall is successfully formed.

Genes
- LK449_18255: D-alanine--D-alanine ligase [K01921; EC 6.3.2.4]
- LK449_15315: bifunctional UDP-N-acetylmuramoyl-tripeptide:D-alanyl-D-alanine ligase/alanine racemase [K01798; EC 5.1.1.1, 6.3.2.10]
- LK449_15240: UDP-N-acetylmuramoyl-tripeptide--D-alanyl-D-alanine ligase [K01929; EC 6.3.2.10]
- mraY (LK449_14940): phospho-N-acetylmuramoyl-pentapeptide-transferase [K01000; EC 2.7.8.13]
- LK449_01535: hypothetical protein [K02563; EC 2.4.1.227]
- murG (LK449_14925): undecaprenyldiphospho-muramoylpentapeptide beta-N-acetylglucosaminyltransferase [K02563; EC 2.4.1.227]
